A KEGG organism pathway
Organism: Pyricularia grisea (Eukaryotes > Fungi > Ascomycetes > Sordariomycetes)
Projected from a reference pathway through KEGG orthologs, so not all of it need apply to this organism.

## Reactions
- 18-Hydroxyoleate => 9,10-Epoxy-18-hydroxystearate. 18-Hydroxyoleate + Lipid hydroperoxide <=> 9,10-Epoxy-18-hydroxystearate + Alcohol (R09463, EC 1.11.2.3). Catalysed by peroxygenase: PgNI_12211, PgNI_05284.
- (9Z)-Octadecenoic acid => 9,10-Epoxystearate. (9Z)-Octadecenoic acid + Lipid hydroperoxide <=> 9,10-Epoxystearate + Alcohol (R09462, EC 1.11.2.3). Catalysed by peroxygenase: PgNI_12211, PgNI_05284.
- Long-chain acyl-CoA => Long-chain alcohol. Long-chain acyl-CoA + 2 NADPH + 2 H+ <=> Long-chain alcohol + 2 NADP+ + CoA (R10104, EC 1.2.1.84). Catalysed by alcohol-forming fatty acyl-CoA reductase: PgNI_10591.

The pathway described above: Cutin, suberine and wax biosynthesis - Pyricularia grisea
KEGG pathway pgri00073
Class: Metabolism > Lipid metabolism
